# Araha.5348s0006 targets

Organism: Arabidopsis halleri
Source: PlantRegMap
Method: promoter motif matches that lie in conserved elements or pass the FunTFBS conservation filter

Targets with a functional binding site (FunTFBS) (207):
Araha.0049s0003, Araha.0049s0004, Araha.0281s0005, Araha.0283s0002, Araha.0283s0004, Araha.0293s0004, Araha.0378s0001, Araha.0395s0010, Araha.0503s0007, Araha.0525s0011, Araha.0550s0020, Araha.0568s0003, Araha.0626s0010, Araha.0632s0025, Araha.0665s0004, Araha.0792s0007, Araha.0838s0017, Araha.0881s0007, Araha.10004s0004, Araha.10079s0007, Araha.10139s0012, Araha.10310s0004, Araha.10766s0008, Araha.10835s0003, Araha.11010s0004,
Araha.11097s0012, Araha.11201s0007, Araha.11242s0003, Araha.11246s0001, Araha.11285s0001, Araha.11357s0010, Araha.1138s0011, Araha.1138s0012, Araha.1138s0014, Araha.11451s0009, Araha.11551s0001, Araha.11551s0011, Araha.11615s0003, Araha.11615s0004, Araha.12057s0003, Araha.12073s0001, Araha.1212s0008, Araha.12255s0006, Araha.1252s0013, Araha.12581s0006, Araha.1261s0003, Araha.12632s0020, Araha.12661s0003, Araha.12666s0016, Araha.12666s0017,
Araha.12798s0010, Araha.13116s0006, Araha.13924s0004, Araha.1420s0018, Araha.1421s0002, Araha.14231s0004, Araha.14319s0008, Araha.14397s0002, Araha.14656s0001, Araha.1482s0005, Araha.14933s0002, Araha.15162s0002, Araha.15162s0004, Araha.1523s0008, Araha.15521s0020, Araha.15651s0006, Araha.1578s0017, Araha.1578s0023, Araha.1578s0024, Araha.1578s0033, Araha.1578s0034, Araha.15933s0002, Araha.1610s0003, Araha.1610s0016, Araha.16550s0004,
Araha.16647s0006, Araha.16647s0007, Araha.16719s0001, Araha.1682s0002, Araha.1682s0003, Araha.17470s0003, Araha.17613s0009, Araha.17616s0002, Araha.17647s0001, Araha.17825s0003, Araha.17825s0004, Araha.1790s0009, Araha.18278s0005, Araha.18456s0003, Araha.1852s0002, Araha.1853s0011, Araha.1871s0005, Araha.19087s0004, Araha.19350s0012, Araha.1949s0008, Araha.1949s0009, Araha.19583s0004, Araha.1964s0008, Araha.20405s0001, Araha.20405s0004,
Araha.20468s0010, Araha.20468s0011, Araha.2050s0006, Araha.20560s0002, Araha.2056s0006, Araha.20765s0005, Araha.21360s0005, Araha.2214s0001, Araha.2214s0006, Araha.22300s0006, Araha.22300s0007, Araha.22882s0002, Araha.2310s0001, Araha.23368s0032, Araha.2363s0005, Araha.24198s0001, Araha.24621s0002, Araha.24621s0003, Araha.24635s0006, Araha.2549s0007, Araha.2597s0010, Araha.2605s0003, Araha.26132s0001, Araha.26165s0002, Araha.26942s0006,
Araha.27096s0006, Araha.27592s0003, Araha.27649s0002, Araha.2773s0003, Araha.28036s0002, Araha.28134s0004, Araha.28698s0002, Araha.29156s0002, Araha.29284s0008, Araha.30680s0002, Araha.3112s0003, Araha.31158s0004, Araha.31166s0002, Araha.31279s0001, Araha.3134s0002, Araha.31673s0008, Araha.31673s0009, Araha.3205s0020, Araha.3205s0021, Araha.3279s0004, Araha.3284s0013, Araha.3403s0010, Araha.3403s0011, Araha.35300s0005, Araha.35607s0007,
Araha.3868s0017, Araha.3931s0005, Araha.39620s0005, Araha.3974s0017, Araha.40049s0003, Araha.4024s0016, Araha.4066s0005, Araha.4066s0006, Araha.41597s0003, Araha.4249s0008, Araha.4260s0003, Araha.44914s0003, Araha.4531s0020, Araha.4847s0004, Araha.48675s0015, Araha.5000s0001, Araha.5006s0026, Araha.5052s0011, Araha.5099s0008, Araha.5382s0003, Araha.54171s0003, Araha.5497s0005, Araha.5498s0013, Araha.5551s0002, Araha.5551s0003,
Araha.57288s0003, Araha.57496s0002, Araha.5777s0010, Araha.5777s0011, Araha.5826s0007, Araha.5988s0001, Araha.6032s0002, Araha.6032s0009, Araha.6174s0017, Araha.6365s0013, Araha.6365s0014, Araha.6418s0002, Araha.6678s0002, Araha.7283s0002, Araha.7406s0026, Araha.7767s0019, Araha.7837s0023, Araha.7837s0024, Araha.7904s0006, Araha.8200s0003, Araha.8526s0001, Araha.8579s0001, Araha.8755s0009, Araha.8755s0010, Araha.8824s0002,
Araha.9061s0004, Araha.9375s0008, Araha.9617s0003, Araha.9637s0001, Araha.9776s0005, Araha.9878s0001, Araha.9878s0002

Targets with a motif in a conserved element (654):
Araha.44535s0003 Araha.6332s0002 Araha.4575s0011 Araha.2296s0028 Araha.1084s0045 Araha.10789s0013 Araha.51984s0004 Araha.12666s0008 Araha.9836s0003 Araha.25089s0009 Araha.3202s0015 Araha.1407s0016 Araha.5904s0001 Araha.23368s0008 Araha.14319s0002 Araha.17406s0007 Araha.7406s0010 Araha.6236s0014 Araha.15805s0002 Araha.7809s0004 Araha.12857s0004 Araha.2210s0010 Araha.20468s0009 Araha.11938s0002 Araha.48675s0010
Araha.11735s0004 Araha.12090s0003 Araha.4051s0003 Araha.10590s0006 Araha.42136s0002 Araha.7904s0018 Araha.3353s0005 Araha.0620s0001 Araha.25971s0005 Araha.11828s0012 Araha.5856s0004 Araha.22999s0003 Araha.10817s0001 Araha.5787s0003 Araha.0499s0002 Araha.0138s0009 Araha.12093s0001 Araha.5940s0001 Araha.1084s0043 Araha.3868s0003 Araha.1084s0006 Araha.15447s0003 Araha.30213s0005 Araha.2292s0001 Araha.0403s0003
Araha.4673s0002 Araha.4433s0002 Araha.15719s0002 Araha.0386s0003 Araha.17613s0006 Araha.2389s0026 Araha.2296s0017 Araha.1323s0021 Araha.2717s0002 Araha.44661s0002 Araha.0386s0004 Araha.0028s0014 Araha.35247s0001 Araha.2296s0019 Araha.13526s0004 Araha.12450s0007 Araha.4425s0023 Araha.0661s0005 Araha.4300s0005 Araha.7299s0006 Araha.3055s0004 Araha.6467s0017 Araha.42598s0001 Araha.23747s0003 Araha.27235s0005
Araha.2310s0008 Araha.1835s0006 Araha.11451s0008 Araha.10136s0003 Araha.14227s0013 Araha.7904s0009 Araha.4433s0006 Araha.14366s0004 Araha.16361s0008 Araha.2287s0005 Araha.12520s0008 Araha.6094s0004 Araha.5344s0006 Araha.16452s0001 Araha.17452s0003 Araha.7189s0005 Araha.10564s0006 Araha.4744s0001 Araha.2771s0007 Araha.12445s0009 Araha.4425s0029 Araha.3202s0009 Araha.21295s0002 Araha.5131s0007 Araha.12053s0015
Araha.5144s0002 Araha.4486s0005 Araha.0947s0001 Araha.26207s0002 Araha.4433s0014 Araha.1615s0009 Araha.15627s0026 Araha.7206s0010 Araha.4629s0014 Araha.4531s0014 Araha.7961s0007 Araha.2249s0008 Araha.0846s0002 Araha.6840s0003 Araha.0529s0004 Araha.6366s0003 Araha.13692s0016 Araha.10286s0002 Araha.0971s0013 Araha.10723s0006 Araha.18894s0005 Araha.8902s0002 Araha.38650s0002 Araha.15929s0003 Araha.5259s0003
Araha.25214s0003 Araha.20713s0001 Araha.5099s0004 Araha.35795s0002 Araha.7767s0002 Araha.5438s0005 Araha.13521s0005 Araha.10825s0005 Araha.4425s0020 Araha.2310s0009 Araha.10079s0005 Araha.10082s0004 Araha.0550s0004 Araha.15627s0025 Araha.13949s0006 Araha.9950s0006 Araha.17825s0001 Araha.4706s0015 Araha.30893s0003 Araha.0769s0005 Araha.7050s0003 Araha.16136s0002 Araha.12605s0007 Araha.0443s0003 Araha.2637s0021
Araha.22229s0004 Araha.12837s0002 Araha.1905s0002 Araha.0297s0011 Araha.2637s0007 Araha.6699s0015 Araha.5150s0004 Araha.2788s0003 Araha.7206s0011 Araha.12053s0002 Araha.6174s0024 Araha.12450s0006 Araha.13825s0007 Araha.28272s0004 Araha.3287s0008 Araha.5970s0003 Araha.12605s0014 Araha.2389s0013 Araha.44846s0002 Araha.2474s0013 Araha.20713s0002 Araha.27115s0002 Araha.2832s0003 Araha.22650s0003 Araha.4673s0004
Araha.16313s0001 Araha.4229s0019 Araha.5954s0002 Araha.13692s0024 Araha.31973s0001 Araha.7834s0010 Araha.8849s0004 Araha.0297s0005 Araha.13526s0005 Araha.23444s0015 Araha.4197s0008 Araha.4092s0019 Araha.25503s0001 Araha.23460s0004 Araha.18075s0001 Araha.17969s0003 Araha.2878s0006 Araha.0881s0017 Araha.20800s0007 Araha.6751s0001 Araha.17962s0011 Araha.16057s0006 Araha.5052s0008 Araha.2232s0006 Araha.0971s0006
Araha.8490s0011 Araha.4056s0012 Araha.3199s0008 Araha.8689s0002 Araha.18064s0001 Araha.2817s0016 Araha.17667s0003 Araha.34311s0001 Araha.27834s0002 Araha.17006s0013 Araha.10780s0003 Araha.6742s0003 Araha.1138s0026 Araha.6366s0004 Araha.1084s0055 Araha.10571s0003 Araha.30018s0001 Araha.6004s0002 Araha.19350s0010 Araha.15383s0008 Araha.11754s0003 Araha.17083s0003 Araha.1122s0002 Araha.21679s0002 Araha.9424s0003
Araha.4353s0021 Araha.8269s0006 Araha.14540s0005 Araha.15352s0006 Araha.7363s0002 Araha.1744s0005 Araha.16400s0010 Araha.3495s0017 Araha.1657s0007 Araha.12450s0005 Araha.2867s0002 Araha.3774s0007 Araha.8400s0005 Araha.1329s0004 Araha.25676s0011 Araha.27301s0001 Araha.20560s0013 Araha.2210s0024 Araha.0796s0001 Araha.23328s0003 Araha.7809s0005 Araha.12210s0014 Araha.2773s0013 Araha.0028s0007 Araha.38372s0002
Araha.17303s0001 Araha.8967s0004 Araha.1474s0003 Araha.4024s0010 Araha.0838s0008 Araha.10294s0007 Araha.8671s0008 Araha.1329s0003 Araha.9544s0002 Araha.6236s0009 Araha.9554s0002 Araha.5787s0002 Araha.2490s0011 Araha.6095s0002 Araha.17454s0008 Araha.0971s0007 Araha.4583s0004 Araha.1854s0002 Araha.5318s0005 Araha.6424s0014 Araha.4056s0011 Araha.17178s0006 Araha.2152s0008 Araha.5509s0003 Araha.16449s0001
Araha.9128s0001 Araha.9442s0005 Araha.9736s0001 Araha.4080s0005 Araha.4834s0002 Araha.33615s0005 Araha.10643s0014 Araha.4486s0006 Araha.3417s0001 Araha.7846s0001 Araha.18811s0002 Araha.35400s0008 Araha.22514s0005 Araha.6740s0008 Araha.0625s0001 Araha.11492s0014 Araha.2117s0005 Araha.3948s0001 Araha.22999s0002 Araha.7020s0002 Araha.0398s0001 Araha.4229s0001 Araha.11551s0028 Araha.6997s0006 Araha.13412s0006
Araha.5438s0006 Araha.31314s0002 Araha.1615s0018 Araha.15691s0006 Araha.4300s0012 Araha.1138s0030 Araha.25299s0004 Araha.3539s0012 Araha.14704s0001 Araha.25491s0006 Araha.29284s0007 Araha.4425s0033 Araha.24682s0003 Araha.3931s0008 Araha.3271s0002 Araha.0765s0009 Araha.5366s0006 Araha.2452s0003 Araha.17962s0002 Araha.27544s0002 Araha.20807s0004 Araha.14169s0012 Araha.17461s0005 Araha.16057s0002 Araha.23460s0001
Araha.2214s0013 Araha.14819s0004 Araha.13692s0008 Araha.5988s0007 Araha.10772s0002 Araha.2771s0006 Araha.19286s0001 Araha.38521s0005 Araha.10643s0004 Araha.0948s0002 Araha.0550s0054 Araha.5765s0005 Araha.10219s0004 Araha.6929s0003 Araha.13232s0005 Araha.17616s0008 Araha.1304s0011 Araha.27544s0003 Araha.14524s0009 Araha.12520s0006 Araha.12210s0013 Araha.2152s0039 Araha.18723s0004 Araha.6774s0002 Araha.6988s0001
Araha.4583s0001 Araha.12133s0004 Araha.15705s0007 Araha.7999s0001 Araha.0881s0016 Araha.3403s0034 Araha.9581s0005 Araha.0298s0005 Araha.4238s0004 Araha.3842s0008 Araha.26713s0003 Araha.1159s0002 Araha.16400s0009 Araha.10230s0005 Araha.2779s0002 Araha.1643s0001 Araha.7037s0002 Araha.3931s0004 Araha.7037s0003 Araha.17972s0001 Araha.2210s0004 Araha.0881s0006 Araha.21176s0006 Araha.7640s0005 Araha.6196s0007
Araha.4706s0014 Araha.10772s0003 Araha.4802s0002 Araha.9474s0002 Araha.10643s0005 Araha.5150s0008 Araha.16775s0003 Araha.30828s0006 Araha.21010s0010 Araha.5777s0005 Araha.3845s0006 Araha.25874s0010 Araha.1084s0042 Araha.0850s0003 Araha.1084s0048 Araha.1615s0017 Araha.12033s0001 Araha.1122s0001 Araha.3702s0003 Araha.7551s0008 Araha.7206s0012 Araha.10004s0002 Araha.8372s0002 Araha.11325s0004 Araha.9182s0007
Araha.15429s0008 Araha.29531s0001 Araha.0098s0001 Araha.9065s0001 Araha.25874s0001 Araha.13692s0001 Araha.4706s0023 Araha.12024s0001 Araha.2561s0007 Araha.42531s0005 Araha.37601s0003 Araha.5485s0014 Araha.19997s0004 Araha.3212s0009 Araha.7612s0023 Araha.6003s0001 Araha.2471s0011 Araha.2769s0001 Araha.3284s0004 Araha.13949s0013 Araha.9852s0009 Araha.25219s0009 Araha.38479s0001 Araha.9776s0004 Araha.7640s0009
Araha.5101s0003 Araha.3403s0016 Araha.38372s0001 Araha.4365s0006 Araha.64658s0002 Araha.25503s0002 Araha.26979s0002 Araha.8400s0003 Araha.3845s0009 Araha.4881s0001 Araha.14656s0006 Araha.3515s0002 Araha.25676s0018 Araha.8902s0003 Araha.4197s0012 Araha.3864s0003 Araha.2676s0001 Araha.2506s0017 Araha.10440s0002 Araha.31929s0002 Araha.1084s0007 Araha.1615s0010 Araha.10772s0010 Araha.11100s0001 Araha.12240s0002
Araha.7834s0015 Araha.3696s0019 Araha.6699s0013 Araha.67126s0001 Araha.14723s0006 Araha.10683s0001 Araha.1084s0047 Araha.39079s0007 Araha.8824s0001 Araha.0602s0018 Araha.0529s0005 Araha.24127s0007 Araha.14758s0012 Araha.17962s0012 Araha.14803s0001 Araha.8689s0016 Araha.3403s0033 Araha.16261s0011 Araha.4847s0002 Araha.16359s0001 Araha.14182s0003 Araha.2044s0001 Araha.10072s0010 Araha.10968s0006 Araha.15429s0007
Araha.1407s0039 Araha.12795s0010 Araha.14387s0001 Araha.13116s0007 Araha.8306s0001 Araha.18939s0005 Araha.7720s0002 Araha.5579s0008 Araha.8237s0002 Araha.13696s0009 Araha.2719s0005 Araha.14524s0010 Araha.20468s0007 Araha.3055s0005 Araha.2719s0001 Araha.13135s0003 Araha.12397s0007 Araha.3974s0003 Araha.12632s0018 Araha.15805s0001 Araha.3931s0007 Araha.8490s0010 Araha.8636s0002 Araha.11735s0005 Araha.13692s0022
Araha.0625s0007 Araha.4027s0010 Araha.2099s0007 Araha.2792s0004 Araha.30213s0006 Araha.3845s0010 Araha.1590s0001 Araha.14574s0002 Araha.13331s0002 Araha.8335s0002 Araha.49879s0003 Araha.21010s0011 Araha.22999s0005 Araha.15719s0013 Araha.9576s0001 Araha.13532s0002 Araha.3284s0017 Araha.1373s0013 Araha.12133s0005 Araha.4860s0007 Araha.7904s0017 Araha.20236s0003 Araha.6196s0008 Araha.5636s0006 Araha.5259s0004
Araha.16849s0005 Araha.28944s0005 Araha.12619s0006 Araha.2050s0012 Araha.44238s0001 Araha.60889s0002 Araha.9836s0001 Araha.0632s0014 Araha.15627s0003 Araha.2099s0012 Araha.9599s0002 Araha.16488s0003 Araha.2549s0003 Araha.5329s0003 Araha.5540s0012 Araha.9087s0012 Araha.12684s0002 Araha.17654s0002 Araha.28944s0004 Araha.8578s0004 Araha.49879s0002 Araha.21010s0002 Araha.3455s0001 Araha.13825s0008 Araha.12857s0005
Araha.7955s0014 Araha.1006s0004 Araha.2699s0003 Araha.0602s0011 Araha.3726s0006 Araha.2773s0012 Araha.11357s0009 Araha.4197s0004 Araha.1911s0001 Araha.4285s0001 Araha.2258s0009 Araha.3093s0028 Araha.3455s0007 Araha.1503s0002 Araha.28487s0004 Araha.0846s0001 Araha.3287s0020 Araha.9836s0002 Araha.30828s0002 Araha.4353s0001 Araha.0358s0005 Araha.5348s0010 Araha.3974s0004 Araha.0881s0005 Araha.4197s0002
Araha.6834s0003 Araha.1729s0007 Araha.9375s0006 Araha.13672s0009 Araha.6538s0008 Araha.10872s0002 Araha.3859s0001 Araha.6742s0004 Araha.28272s0005 Araha.14387s0002 Araha.0299s0003 Araha.3353s0006 Araha.28394s0001 Araha.6699s0011 Araha.2867s0011 Araha.22999s0006 Araha.6761s0010 Araha.8004s0001 Araha.13428s0004 Araha.3034s0013 Araha.0642s0003 Araha.1474s0010 Araha.10203s0009 Araha.1602s0010 Araha.13428s0005
Araha.37601s0002 Araha.2287s0006 Araha.13331s0001 Araha.17461s0006 Araha.10230s0004 Araha.17454s0007 Araha.19476s0002 Araha.0303s0016 Araha.10037s0004 Araha.15695s0006 Araha.11024s0006 Araha.39079s0006 Araha.57891s0003 Araha.1602s0009 Araha.1503s0009 Araha.4309s0017 Araha.15719s0003 Araha.18229s0003 Araha.11355s0009 Araha.10976s0004 Araha.3105s0032 Araha.0689s0017 Araha.20765s0006 Araha.1806s0005 Araha.16313s0002
Araha.2321s0001 Araha.5052s0007 Araha.18811s0001 Araha.27173s0006 Araha.27914s0001 Araha.0838s0009 Araha.1956s0005 Araha.1976s0007 Araha.15314s0002 Araha.3761s0002 Araha.2004s0004 Araha.12643s0002 Araha.13532s0005 Araha.12281s0005 Araha.20560s0012 Araha.9836s0008 Araha.21372s0001 Araha.15990s0001 Araha.10736s0011 Araha.7513s0017 Araha.9836s0007 Araha.13672s0008 Araha.0783s0009 Araha.22514s0004 Araha.1832s0011
Araha.13696s0010 Araha.0602s0012 Araha.5271s0004 Araha.2637s0006
